A KEGG organism pathway
Organism: Jejuibacter calystegiae (Prokaryotes > Bacteria > Enterobacteria > Jejuibacter)
Projected from a reference pathway through KEGG orthologs, so not all of it need apply to this organism.

Reaction sequence 1:
1. Acetyl-[acyl-carrier protein] + Malonyl-[acyl-carrier protein] => Acetoacetyl-[acp]. Acetyl-[acyl-carrier protein] + Malonyl-[acyl-carrier protein] <=> Acetoacetyl-[acp] + CO2 + Acyl-carrier protein (R04355, EC 2.3.1.179, 2.3.1.41). Catalysed by 3-oxoacyl-[acyl-carrier-protein] synthase I: FEM41_15335, fabB (FEM41_22565); 3-oxoacyl-[acyl-carrier-protein] synthase II: FEM41_10090, FEM41_10100, FEM41_11910, FEM41_15350, fabF (FEM41_15525).
2. Acetoacetyl-[acp] <=> (3R)-3-Hydroxybutanoyl-[acyl-carrier protein]. (3R)-3-Hydroxybutanoyl-[acyl-carrier protein] + NADP+ <=> Acetoacetyl-[acp] + NADPH + H+ (R04533, EC 1.1.1.100). Catalysed by 3-oxoacyl-[acyl-carrier protein] reductase: fabG (FEM41_05185), FEM41_10115, FEM41_10685, FEM41_15040, fabG (FEM41_15345), fabG (FEM41_15515), FEM41_18090.
3. (3R)-3-Hydroxybutanoyl-[acyl-carrier protein] <=> But-2-enoyl-[acyl-carrier protein]. (3R)-3-Hydroxybutanoyl-[acyl-carrier protein] <=> But-2-enoyl-[acyl-carrier protein] + H2O (R04428, EC 4.2.1.59). Catalysed by 3-hydroxyacyl-[acyl-carrier protein] dehydratase / trans-2-decenoyl-[acyl-carrier protein] isomerase: fabA (FEM41_14565); 3-hydroxyacyl-[acyl-carrier-protein] dehydratase: fabZ (FEM41_10055).
4. But-2-enoyl-[acyl-carrier protein] <=> Butyryl-[acp]. Butyryl-[acp] + NAD+ <=> But-2-enoyl-[acyl-carrier protein] + NADH + H+ (R04429, EC 1.3.1.9). Catalysed by enoyl-[acyl-carrier protein] reductase I: fabI (FEM41_18860). Alternatively: Butyryl-[acp] + NADP+ <=> But-2-enoyl-[acyl-carrier protein] + NADPH + H+ (R04430, EC 1.3.1.10). Catalysed by enoyl-[acyl-carrier protein] reductase I: fabI.
5. Butyryl-[acp] + Malonyl-[acyl-carrier protein] => 3-Oxohexanoyl-[acp]. Butyryl-[acp] + Malonyl-[acyl-carrier protein] <=> 3-Oxohexanoyl-[acp] + CO2 + Acyl-carrier protein (R04952, EC 2.3.1.179, 2.3.1.41). Catalysed by 3-oxoacyl-[acyl-carrier-protein] synthase I: FEM41_15335, fabB; 3-oxoacyl-[acyl-carrier-protein] synthase II: FEM41_10090, FEM41_10100, FEM41_11910, FEM41_15350, fabF.
6. 3-Oxohexanoyl-[acp] <=> (3R)-3-Hydroxyhexanoyl-[acyl-carrier protein]. (3R)-3-Hydroxyhexanoyl-[acyl-carrier protein] + NADP+ <=> 3-Oxohexanoyl-[acp] + NADPH + H+ (R04953, EC 1.1.1.100). Catalysed by 3-oxoacyl-[acyl-carrier protein] reductase: fabG, FEM41_10115, FEM41_10685, FEM41_15040, FEM41_18090.
7. (3R)-3-Hydroxyhexanoyl-[acyl-carrier protein] <=> trans-Hex-2-enoyl-[acp]. (3R)-3-Hydroxyhexanoyl-[acyl-carrier protein] <=> trans-Hex-2-enoyl-[acp] + H2O (R04954, EC 4.2.1.59). Catalysed by 3-hydroxyacyl-[acyl-carrier protein] dehydratase / trans-2-decenoyl-[acyl-carrier protein] isomerase: fabA; 3-hydroxyacyl-[acyl-carrier-protein] dehydratase: fabZ.
8. trans-Hex-2-enoyl-[acp] <=> Hexanoyl-[acp]. Hexanoyl-[acp] + NAD+ <=> trans-Hex-2-enoyl-[acp] + NADH + H+ (R04955, EC 1.3.1.9). Catalysed by enoyl-[acyl-carrier protein] reductase I: fabI. Alternatively: Hexanoyl-[acp] + NADP+ <=> trans-Hex-2-enoyl-[acp] + NADPH + H+ (R04956, EC 1.3.1.10). Catalysed by enoyl-[acyl-carrier protein] reductase I: fabI.
9. Hexanoyl-[acp] + Malonyl-[acyl-carrier protein] => 3-Oxooctanoyl-[acp]. Hexanoyl-[acp] + Malonyl-[acyl-carrier protein] <=> 3-Oxooctanoyl-[acp] + CO2 + Acyl-carrier protein (R04957, EC 2.3.1.179, 2.3.1.41). Catalysed by 3-oxoacyl-[acyl-carrier-protein] synthase I: FEM41_15335, fabB; 3-oxoacyl-[acyl-carrier-protein] synthase II: FEM41_10090, FEM41_10100, FEM41_11910, FEM41_15350, fabF.
10. 3-Oxooctanoyl-[acp] <=> (3R)-3-Hydroxyoctanoyl-[acyl-carrier protein]. (3R)-3-Hydroxyoctanoyl-[acyl-carrier protein] + NADP+ <=> 3-Oxooctanoyl-[acp] + NADPH + H+ (R04536, EC 1.1.1.100). Catalysed by 3-oxoacyl-[acyl-carrier protein] reductase: fabG, FEM41_10115, FEM41_10685, FEM41_15040, FEM41_18090.
11. (3R)-3-Hydroxyoctanoyl-[acyl-carrier protein] <=> trans-Oct-2-enoyl-[acp]. (3R)-3-Hydroxyoctanoyl-[acyl-carrier protein] <=> trans-Oct-2-enoyl-[acp] + H2O (R04537, EC 4.2.1.59). Catalysed by 3-hydroxyacyl-[acyl-carrier protein] dehydratase / trans-2-decenoyl-[acyl-carrier protein] isomerase: fabA; 3-hydroxyacyl-[acyl-carrier-protein] dehydratase: fabZ.
12. trans-Oct-2-enoyl-[acp] <=> Octanoyl-[acp]. Octanoyl-[acp] + NAD+ <=> trans-Oct-2-enoyl-[acp] + NADH + H+ (R04958, EC 1.3.1.9). Catalysed by enoyl-[acyl-carrier protein] reductase I: fabI. Alternatively: Octanoyl-[acp] + NADP+ <=> trans-Oct-2-enoyl-[acp] + NADPH + H+ (R04959, EC 1.3.1.10). Catalysed by enoyl-[acyl-carrier protein] reductase I: fabI.
13. Octanoyl-[acp] + Malonyl-[acyl-carrier protein] => 3-Oxodecanoyl-[acp]. Octanoyl-[acp] + Malonyl-[acyl-carrier protein] <=> 3-Oxodecanoyl-[acp] + CO2 + Acyl-carrier protein (R04960, EC 2.3.1.179, 2.3.1.41). Catalysed by 3-oxoacyl-[acyl-carrier-protein] synthase I: FEM41_15335, fabB; 3-oxoacyl-[acyl-carrier-protein] synthase II: FEM41_10090, FEM41_10100, FEM41_11910, FEM41_15350, fabF.
14. 3-Oxodecanoyl-[acp] <=> (3R)-3-Hydroxydecanoyl-[acyl-carrier protein]. (3R)-3-Hydroxydecanoyl-[acyl-carrier protein] + NADP+ <=> 3-Oxodecanoyl-[acp] + NADPH (R04534, EC 1.1.1.100). Catalysed by 3-oxoacyl-[acyl-carrier protein] reductase: fabG, FEM41_10115, FEM41_10685, FEM41_15040, FEM41_18090.
15. (3R)-3-Hydroxydecanoyl-[acyl-carrier protein] <=> trans-Dec-2-enoyl-[acp]. (3R)-3-Hydroxydecanoyl-[acyl-carrier protein] <=> trans-Dec-2-enoyl-[acp] + H2O (R04535, EC 4.2.1.59). Catalysed by 3-hydroxyacyl-[acyl-carrier protein] dehydratase / trans-2-decenoyl-[acyl-carrier protein] isomerase: fabA; 3-hydroxyacyl-[acyl-carrier-protein] dehydratase: fabZ.
16. trans-Dec-2-enoyl-[acp] <=> Decanoyl-[acp]. Decanoyl-[acp] + NAD+ <=> trans-Dec-2-enoyl-[acp] + NADH + H+ (R04961, EC 1.3.1.9). Catalysed by enoyl-[acyl-carrier protein] reductase I: fabI. Alternatively: Decanoyl-[acp] + NADP+ <=> trans-Dec-2-enoyl-[acp] + NADPH + H+ (R04962, EC 1.3.1.10). Catalysed by enoyl-[acyl-carrier protein] reductase I: fabI.
17. Decanoyl-[acp] + Malonyl-[acyl-carrier protein] => 3-Oxododecanoyl-[acp]. Decanoyl-[acp] + Malonyl-[acyl-carrier protein] <=> 3-Oxododecanoyl-[acp] + CO2 + Acyl-carrier protein (R04963, EC 2.3.1.179, 2.3.1.41). Catalysed by 3-oxoacyl-[acyl-carrier-protein] synthase I: FEM41_15335, fabB; 3-oxoacyl-[acyl-carrier-protein] synthase II: FEM41_10090, FEM41_10100, FEM41_11910, FEM41_15350, fabF.
18. 3-Oxododecanoyl-[acp] <=> (3R)-3-Hydroxydodecanoyl-[acyl-carrier protein]. (3R)-3-Hydroxydodecanoyl-[acyl-carrier protein] + NADP+ <=> 3-Oxododecanoyl-[acp] + NADPH + H+ (R04964, EC 1.1.1.100). Catalysed by 3-oxoacyl-[acyl-carrier protein] reductase: fabG, FEM41_10115, FEM41_10685, FEM41_15040, FEM41_18090.
19. (3R)-3-Hydroxydodecanoyl-[acyl-carrier protein] <=> trans-Dodec-2-enoyl-[acp]. (3R)-3-Hydroxydodecanoyl-[acyl-carrier protein] <=> trans-Dodec-2-enoyl-[acp] + H2O (R04965, EC 4.2.1.59). Catalysed by 3-hydroxyacyl-[acyl-carrier protein] dehydratase / trans-2-decenoyl-[acyl-carrier protein] isomerase: fabA; 3-hydroxyacyl-[acyl-carrier-protein] dehydratase: fabZ.
20. trans-Dodec-2-enoyl-[acp] <=> Dodecanoyl-[acyl-carrier protein]. Dodecanoyl-[acyl-carrier protein] + NAD+ <=> trans-Dodec-2-enoyl-[acp] + NADH + H+ (R04724, EC 1.3.1.9). Catalysed by enoyl-[acyl-carrier protein] reductase I: fabI. Alternatively: Dodecanoyl-[acyl-carrier protein] + NADP+ <=> trans-Dodec-2-enoyl-[acp] + NADPH + H+ (R04725, EC 1.3.1.10). Catalysed by enoyl-[acyl-carrier protein] reductase I: fabI.
21. Dodecanoyl-[acyl-carrier protein] + Malonyl-[acyl-carrier protein] => 3-Oxotetradecanoyl-[acp]. Dodecanoyl-[acyl-carrier protein] + Malonyl-[acyl-carrier protein] <=> 3-Oxotetradecanoyl-[acp] + CO2 + Acyl-carrier protein (R04726, EC 2.3.1.179, 2.3.1.41). Catalysed by 3-oxoacyl-[acyl-carrier-protein] synthase I: FEM41_15335, fabB; 3-oxoacyl-[acyl-carrier-protein] synthase II: FEM41_10090, FEM41_10100, FEM41_11910, FEM41_15350, fabF.
22. 3-Oxotetradecanoyl-[acp] <=> (3R)-3-Hydroxytetradecanoyl-[acyl-carrier protein]. (3R)-3-Hydroxytetradecanoyl-[acyl-carrier protein] + NADP+ <=> 3-Oxotetradecanoyl-[acp] + NADPH + H+ (R04566, EC 1.1.1.100). Catalysed by 3-oxoacyl-[acyl-carrier protein] reductase: fabG, FEM41_10115, FEM41_10685, FEM41_15040, FEM41_18090.
23. (3R)-3-Hydroxytetradecanoyl-[acyl-carrier protein] <=> trans-Tetradec-2-enoyl-[acp]. (3R)-3-Hydroxytetradecanoyl-[acyl-carrier protein] <=> trans-Tetradec-2-enoyl-[acp] + H2O (R04568, EC 4.2.1.59). Catalysed by 3-hydroxyacyl-[acyl-carrier protein] dehydratase / trans-2-decenoyl-[acyl-carrier protein] isomerase: fabA; 3-hydroxyacyl-[acyl-carrier-protein] dehydratase: fabZ.
24. trans-Tetradec-2-enoyl-[acp] <=> Tetradecanoyl-[acp]. Tetradecanoyl-[acp] + NAD+ <=> trans-Tetradec-2-enoyl-[acp] + NADH + H+ (R04966, EC 1.3.1.9). Catalysed by enoyl-[acyl-carrier protein] reductase I: fabI. Alternatively: Tetradecanoyl-[acp] + NADP+ <=> trans-Tetradec-2-enoyl-[acp] + NADPH + H+ (R04967, EC 1.3.1.10). Catalysed by enoyl-[acyl-carrier protein] reductase I: fabI.
25. Tetradecanoyl-[acp] + Malonyl-[acyl-carrier protein] => 3-Oxohexadecanoyl-[acp]. Tetradecanoyl-[acp] + Malonyl-[acyl-carrier protein] <=> 3-Oxohexadecanoyl-[acp] + CO2 + Acyl-carrier protein (R04968, EC 2.3.1.179, 2.3.1.41). Catalysed by 3-oxoacyl-[acyl-carrier-protein] synthase I: FEM41_15335, fabB; 3-oxoacyl-[acyl-carrier-protein] synthase II: FEM41_10090, FEM41_10100, FEM41_11910, FEM41_15350, fabF.
26. 3-Oxohexadecanoyl-[acp] <=> (3R)-3-Hydroxypalmitoyl-[acyl-carrier protein]. (3R)-3-Hydroxypalmitoyl-[acyl-carrier protein] + NADP+ <=> 3-Oxohexadecanoyl-[acp] + NADPH + H+ (R04543, EC 1.1.1.100). Catalysed by 3-oxoacyl-[acyl-carrier protein] reductase: fabG, FEM41_10115, FEM41_10685, FEM41_15040, FEM41_18090.
27. (3R)-3-Hydroxypalmitoyl-[acyl-carrier protein] <=> trans-Hexadec-2-enoyl-[acp]. (3R)-3-Hydroxypalmitoyl-[acyl-carrier protein] <=> trans-Hexadec-2-enoyl-[acp] + H2O (R04544, EC 4.2.1.59). Catalysed by 3-hydroxyacyl-[acyl-carrier protein] dehydratase / trans-2-decenoyl-[acyl-carrier protein] isomerase: fabA; 3-hydroxyacyl-[acyl-carrier-protein] dehydratase: fabZ.
28. trans-Hexadec-2-enoyl-[acp] <=> Hexadecanoyl-[acp]. Hexadecanoyl-[acp] + NAD+ <=> trans-Hexadec-2-enoyl-[acp] + NADH + H+ (R04969, EC 1.3.1.9). Catalysed by enoyl-[acyl-carrier protein] reductase I: fabI. Alternatively: Hexadecanoyl-[acp] + NADP+ <=> trans-Hexadec-2-enoyl-[acp] + NADPH + H+ (R04970, EC 1.3.1.10). Catalysed by enoyl-[acyl-carrier protein] reductase I: fabI.

Reaction sequence 2 (genes listed for only part of it):
1. Acetyl-CoA <=> Malonyl-CoA. ATP + Acetyl-CoA + HCO3- <=> ADP + Orthophosphate + Malonyl-CoA (R00742, EC 6.4.1.2). Catalysed by acetyl-CoA carboxylase, biotin carboxylase subunit: accC (FEM41_03100); acetyl-CoA carboxylase carboxyl transferase subunit alpha: accA (FEM41_10080); acetyl-CoA carboxylase carboxyl transferase subunit beta: accD (FEM41_22530); acetyl-CoA carboxylase biotin carboxyl carrier protein: accB (FEM41_03095); acetyl-CoA/propionyl-CoA/long-chain acyl-CoA carboxylase, biotin carboxylase, biotin carboxyl carrier protein: FEM41_17735.
2. Malonyl-CoA => Malonyl-[acyl-carrier protein]. Malonyl-CoA + Acyl-carrier protein <=> CoA + Malonyl-[acyl-carrier protein] (R01626, EC 2.3.1.39). Catalysed by [acyl-carrier-protein] S-malonyltransferase: fabD (FEM41_15510).
3. From the substrate of step 1: Acetyl-CoA => Acetyl-[acyl-carrier protein]. Reaction R01624. No gene is listed for this step.
4. Acetyl-[acyl-carrier protein] + Malonyl-[acyl-carrier protein] => Acetoacetyl-[acp]. Reaction R04355 (FEM41_15335, fabB, FEM41_10090, FEM41_10100, FEM41_11910, FEM41_15350, fabF), as in step 1 of reaction sequence 1.
Alternative to steps 3-4: Acetyl-CoA + Malonyl-[acyl-carrier protein] => Acetoacetyl-[acp]. Acetyl-CoA + Malonyl-[acyl-carrier protein] <=> Acetoacetyl-[acp] + CoA + CO2 (R10707, EC 2.3.1.180). Catalysed by 3-oxoacyl-[acyl-carrier-protein] synthase III: FEM41_15505.

Further reactions:
Hexadecanoic acid => Palmitoyl-CoA. ATP + Hexadecanoic acid + CoA <=> AMP + Palmitoyl-CoA + Diphosphate (R01280, EC 6.2.1.3). Catalysed by long-chain-fatty-acid---CoA ligase: fadD (FEM41_19605).
Acyl-[acyl-carrier protein] + Malonyl-[acyl-carrier protein] => 3-Oxoacyl-[acyl-carrier protein]. Acyl-[acyl-carrier protein] + Malonyl-[acyl-carrier protein] <=> 3-Oxoacyl-[acyl-carrier protein] + CO2 + Acyl-carrier protein (R02768, EC 2.3.1.179, 2.3.1.41). Catalysed by 3-oxoacyl-[acyl-carrier-protein] synthase I: FEM41_15335, fabB; 3-oxoacyl-[acyl-carrier-protein] synthase II: FEM41_10090, FEM41_10100, FEM41_11910, FEM41_15350, fabF.
3-Oxoacyl-[acyl-carrier protein] <=> (3R)-3-Hydroxyacyl-[acyl-carrier protein]. (3R)-3-Hydroxyacyl-[acyl-carrier protein] + NADP+ <=> 3-Oxoacyl-[acyl-carrier protein] + NADPH + H+ (R02767, EC 1.1.1.100). Catalysed by 3-oxoacyl-[acyl-carrier protein] reductase: fabG, FEM41_10115, FEM41_10685, FEM41_15040, FEM41_18090.
(3R)-3-Hydroxyacyl-[acyl-carrier protein] <=> trans-2,3-Dehydroacyl-[acyl-carrier protein]. (3R)-3-Hydroxyacyl-[acyl-carrier protein] <=> trans-2,3-Dehydroacyl-[acyl-carrier protein] + H2O (R10208, EC 4.2.1.59). Catalysed by 3-hydroxyacyl-[acyl-carrier protein] dehydratase / trans-2-decenoyl-[acyl-carrier protein] isomerase: fabA; 3-hydroxyacyl-[acyl-carrier-protein] dehydratase: fabZ.
trans-2,3-Dehydroacyl-[acyl-carrier protein] <=> Acyl-[acyl-carrier protein]. Acyl-[acyl-carrier protein] + NAD+ <=> trans-2,3-Dehydroacyl-[acyl-carrier protein] + NADH + H+ (R01403, EC 1.3.1.9). Catalysed by enoyl-[acyl-carrier protein] reductase I: fabI.
trans-2,3-Dehydroacyl-[acyl-carrier protein] <=> Acyl-[acyl-carrier protein]. Acyl-[acyl-carrier protein] + NADP+ <=> trans-2,3-Dehydroacyl-[acyl-carrier protein] + NADPH + H+ (R01404, EC 1.3.1.10). Catalysed by enoyl-[acyl-carrier protein] reductase I: fabI.
Hexadecanoyl-[acp] + Malonyl-[acyl-carrier protein] => 3-Oxostearoyl-[acp]. Hexadecanoyl-[acp] + Malonyl-[acyl-carrier protein] <=> 3-Oxostearoyl-[acp] + Acyl-carrier protein + CO2 (R07762, EC 2.3.1.179, 2.3.1.41). Catalysed by 3-oxoacyl-[acyl-carrier-protein] synthase I: FEM41_15335, fabB; 3-oxoacyl-[acyl-carrier-protein] synthase II: FEM41_10090, FEM41_10100, FEM41_11910, FEM41_15350, fabF.
3-Oxostearoyl-[acp] <=> (3R)-3-Hydroxyoctadecanoyl-[acyl-carrier protein]. 3-Oxostearoyl-[acp] + NADPH + H+ <=> (3R)-3-Hydroxyoctadecanoyl-[acyl-carrier protein] + NADP+ (R07763, EC 1.1.1.100). Catalysed by 3-oxoacyl-[acyl-carrier protein] reductase: fabG, FEM41_10115, FEM41_10685, FEM41_15040, FEM41_18090.
(3R)-3-Hydroxyoctadecanoyl-[acyl-carrier protein] <=> (2E)-Octadecenoyl-[acp]. (3R)-3-Hydroxyoctadecanoyl-[acyl-carrier protein] <=> (2E)-Octadecenoyl-[acp] + H2O (R07764, EC 2.3.1.-, 4.2.1.-). Catalysed by 3-hydroxyacyl-[acyl-carrier-protein] dehydratase: fabZ.
(2E)-Octadecenoyl-[acp] <=> Octadecanoyl-[acyl-carrier protein]. (2E)-Octadecenoyl-[acp] + NADH + H+ <=> Octadecanoyl-[acyl-carrier protein] + NAD+ (R07765, EC 1.3.1.9). Catalysed by enoyl-[acyl-carrier protein] reductase I: fabI.
trans-Dec-2-enoyl-[acp] <=> cis-Dec-3-enoyl-[acp] (R07639, EC 5.3.3.14). Catalysed by 3-hydroxyacyl-[acyl-carrier protein] dehydratase / trans-2-decenoyl-[acyl-carrier protein] isomerase: fabA.
Long-chain fatty acid => Long-chain acyl-CoA. ATP + Long-chain fatty acid + CoA <=> AMP + Diphosphate + Long-chain acyl-CoA (R00390, EC 6.2.1.3). Catalysed by long-chain-fatty-acid---CoA ligase: fadD.

Other genes on the map:
FEM41_15285: acyl carrier protein [K02078]
FEM41_15290: acyl carrier protein [K02078]
acpP (FEM41_15520): acyl carrier protein [K02078]

Name of this pathway: Fatty acid biosynthesis - Jejuibacter calystegiae
KEGG pathway izh00061
Class: Metabolism > Lipid metabolism

Modules complete in this genome:
beta-Oxidation, acyl-CoA synthesis (M00086)
Fatty acid biosynthesis, initiation (M00082)
Fatty acid biosynthesis, elongation (M00083)
